Organism: Zea mays CML247
Source: MaizeGDB_E2P2_CML247 E2P2 pathway table (computationally predicted pathway/genome database)

Steps:
1. L-cysteine + an [L-cysteine desulfurase] => L-alanine + an S-sulfanyl-[L-cysteine desulfurase] (EC 2.8.1.7)
   no enzyme is linked to this step in the database
2. an S-sulfanyl-[L-cysteine desulfurase] + a [disordered-form [Fe-S] cluster scaffold protein] => an S-sulfanyl-[cysteine desulfurase]-[disordered-form scaffold protein] complex
   no enzyme is linked to this step in the database
3. an S-sulfanyl-[cysteine desulfurase]-[disordered-form scaffold protein] complex => a [cysteine desulfurase]-S-sulfanyl-[disordered-form scaffold protein] complex (EC 2.8.1)
   no enzyme is linked to this step in the database
4. L-cysteine + a [cysteine desulfurase]-S-sulfanyl-[disordered-form scaffold protein] complex => L-alanine + an S-sulfanyl-[cysteine desulfurase]-S-sulfanyl-[disordered-form scaffold protein] complex (EC 2.8.1.7)
   enzyme: cysteine desulfurase, encoded by Zm00023ab006780, Zm00023ab158430, Zm00023ab173010, Zm00023ab201010, Zm00023ab319870, Zm00023ab453720
5. an S-sulfanyl-[cysteine desulfurase]-S-sulfanyl-[disordered-form scaffold protein] complex => a [cysteine desulfurase]-(S-sulfanyl)2-[disordered-form scaffold protein] complex (EC 2.8.1)
   no enzyme is linked to this step in the database
6. a [cysteine desulfurase]-(S-sulfanyl)2-[disordered-form scaffold protein] complex + 2 Fe3+ => a [cysteine desulfurase]-[scaffold protein-(2Fe-2S)] complex
   no enzyme is linked to this step in the database
7. a [cysteine desulfurase]-[scaffold protein-(2Fe-2S)] complex + an [Fe-S cluster biosynthesis co-chaperone] => a [co-chaperone]-[scaffold protein-(2Fe-2S)] complex + an [L-cysteine desulfurase]
   no enzyme is linked to this step in the database
8. a [co-chaperone]-[scaffold protein-(2Fe-2S)] complex + an [Fe-S cluster biosynthesis chaperone]-ATP => a [chaperone-ATP]-[co-chaperone]-[scaffold protein-(2Fe-2S)] complex
   no enzyme is linked to this step in the database
9. a [chaperone-ATP]-[co-chaperone]-[scaffold protein-(2Fe-2S)] complex + an apo-iron-sulfur protein => a [chaperone-ADP]-[disordered-form scaffold protein] complex + an [Fe-S cluster biosynthesis co-chaperone] + an [2Fe-2S] cluster protein + phosphate
   no enzyme is linked to this step in the database
10. a [chaperone-ADP]-[disordered-form scaffold protein] complex + ATP => an [Fe-S cluster biosynthesis chaperone]-ATP + a [disordered-form [Fe-S] cluster scaffold protein] + ADP (EC 3.6.4)
   no enzyme is linked to this step in the database

Genes (6): Zm00023ab006780, Zm00023ab158430, Zm00023ab173010, Zm00023ab201010, Zm00023ab319870, Zm00023ab453720

Pathway name: [2Fe-2S] iron-sulfur cluster biosynthesis

Identifier: PWY-7250
Synonyms: [Fe-S] cluster biosynthesis; [2Fe-2S] cluster biosynthesis
Pathway class: Enzyme Cofactor Biosynthesis
Evidence in the reference record: experimental
